Naca
Organism: Mus musculus (translated from human by orthology)
Identifier: P70670
Protein name: Nascent polypeptide-associated complex subunit alpha, muscle-specific form

Regulation collected from pathway and interaction resources:
Atm (Serine-protein kinase ATM) acts on Naca [SPIKE; PMID 17525332]
Gsk3b (Glycogen synthase kinase-3 beta) inhibits Naca [HPRD, PhosphoPoint, PhosphoSite, SIGNOR, iPTMnet, phosphoELM; PMID 15005626]
Ilk (Scaffold protein ILK) activates Naca [PhosphoNetworks, PhosphoSite, SIGNOR, iPTMnet, phosphoELM; PMID 15299025]
Ar (Androgen receptor) regulates transcription of Naca [HTRIdb; PMID 20610535]
Phosphorylation at Ser2015 by Ilk [PhosphoSite, SIGNOR; PMID 15299025]
Phosphorylation at Thr2131 by Gsk3b [PhosphoSite, SIGNOR; PMID 15005626]
Binding partners, no direction known: Aplp1 [HPRD, SPIKE; PMID 16169070]; Btf3 [BioGRID, HINT, Lit-BM-17; PMID 10982809, 21203952, 20214399, 33961781, 35201867, 35271311]; Ccdc90b [HPRD, SPIKE; PMID 16169070]; Fadd [BioGRID, HPRD; PMID 24901053, 12684039]; Fundc2 [HPRD, SPIKE; PMID 16169070]; Fundc2b [HPRD, SPIKE; PMID 16169070]; Igsf21 [HPRD, SPIKE; PMID 16169070, 17145710]; Jun [HINT, HPRD, Lit-BM-17; PMID 25609649, 9488446]; Lrif1 [HPRD, SPIKE; PMID 16169070]; Srp54 [HINT, SPIKE; PMID 35201867, 16239928]; Tbp [HPRD, SPIKE; PMID 8835540, 16713569]; Zhx1 [HPRD, SPIKE; PMID 16169070, 16713569]